# ECM-receptor interaction - Anguilla rostrata (American eel)
KEGG pathway arot04512
Organism: Anguilla rostrata (American eel) (Eukaryotes > Animals > Fishes > other Teleostei)
Derived from the reference map by orthology, which does not show that the pathway is active here.
Class: Environmental Information Processing > Signaling molecules and interaction

The extracellular matrix (ECM) consists of a complex mixture of structural and functional macromolecules and serves an important role in tissue and organ morphogenesis and in the maintenance of cell and tissue structure and function. Specific interactions between cells and the ECM are mediated by transmembrane molecules, mainly integrins and perhaps also proteoglycans, CD36, or other cell-surface-associated components. These interactions lead to a direct or indirect control of cellular activities such as adhesion, migration, differentiation, proliferation, and apoptosis. In addition, integrins function as mechanoreceptors and provide a force-transmitting physical link between the ECM and the cytoskeleton. Integrins are a family of glycosylated, heterodimeric transmembrane adhesion receptors that consist of noncovalently bound alpha- and beta-subunits.

## Interactions and regulation (reference wiring, genes placed by orthology)
  col1a1a group (col1a1a, col1a1b, col1a2, col2a1b, col4a6, col9a3, col9a1b, col9a1a, col9a2, 135260851 [COL1A], 135235157 [COL2A], 135240821 [COL6A], 135261696 [COL9A]) activates the complex of 135253275 [ITGB1] + itga1.
  lamc1 group (lamc1, lamb1a, lama1, lama2, lama4, lamb2l, lamb2, lamb4, lamc2, lamc3, 135260872 [LAMA3_5], 135237619 [LAMB2], 135237991 [LAMB3]) activates the complex of 135253275 [ITGB1] + itga1.
  col1a1a group activates 135253275 [ITGB1].
  lamc1 group activates 135253275 [ITGB1].
  vtna/135264324 [VTN] activates the complex of itga8 + 135253275 [ITGB1].
  tnr group (tnr, tnn, tnxba, tncb, 135239180 [TN]) activates the complex of itga8 + 135253275 [ITGB1].
  The complex of npnta/135260085 [NPNT] + frem1a + fras1/135239890 [FRAS1] activates the complex of itga8 + 135253275 [ITGB1].
  vtna/135264324 [VTN] activates the complex of itgav/135241344 [ITGAV] + 135247905 [ITGB3].
  vwf activates the complex of itgav/135241344 [ITGAV] + 135247905 [ITGB3].
  col1a1a group activates cd44b.
  cd44b is linked to Hyaluronic acid via Hyaluronic acid.
  lamc1 group activates cd44b.
  col1a1a group activates sdc4/135257202 [SDC1].
  chad activates 135253275 [ITGB1].
  lamc1 group activates the complex of 135244218 [ITGA3] + 135253275 [ITGB1].
  reln activates the complex of 135244218 [ITGA3] + 135253275 [ITGB1].
  thbs1b/thbs2a/135250509 [THBS1] activates the complex of 135244218 [ITGA3] + 135253275 [ITGB1].
  col1a1a group activates the complex of 135244218 [ITGA3] + 135253275 [ITGB1].
  tnr group activates the complex of itga9 + 135253275 [ITGB1].
  col1a1a group activates the complex of itga9 + 135253275 [ITGB1].
  lamc1 group activates the complex of itga9 + 135253275 [ITGB1].
  tnr group activates the complex of itgav/135241344 [ITGAV] + 135247905 [ITGB3].
  thbs1b/thbs2a/135250509 [THBS1] activates the complex of itgav/135241344 [ITGAV] + 135247905 [ITGB3].
  vtna/135264324 [VTN] activates the complex of itga2b + 135247905 [ITGB3].
  vwf activates the complex of itga2b + 135247905 [ITGB3].
  thbs1b/thbs2a/135250509 [THBS1] activates the complex of itga2b + 135247905 [ITGB3].
  thbs1b/thbs2a/135250509 [THBS1] activates sdc4/135257202 [SDC1].
  tnr group activates sdc4/135257202 [SDC1].
  col1a1a group activates the complex of itga10 + 135253275 [ITGB1].
  col1a1a group activates the complex of itga11b + 135253275 [ITGB1].
  vtna/135264324 [VTN] activates the complex of itgav/135241344 [ITGAV] + itgb5.
  thbs1b/thbs2a/135250509 [THBS1] activates cd36.
  vwf activates the complex of gp9 + gp1bb + 135251958 [GP1BA] + 135252296 [GP5].
  lamc1 group activates the complex of itga6a/135240894 [ITGA6] + 135253275 [ITGB1].
  vtna/135264324 [VTN] activates the complex of itgav/135241344 [ITGAV] + 135253275 [ITGB1].
  tnr group activates the complex of itgb6 + itgav/135241344 [ITGAV].
  col1a1a group activates the complex of itgb8 + itgav/135241344 [ITGAV].
  lamc1 group activates the complex of itgb8 + itgav/135241344 [ITGAV].
  lamc1 group activates dag1.
  135237332 [HSPG2] activates dag1.
  lamc1 group activates the complex of itga7 + 135253275 [ITGB1].
  vtna/135264324 [VTN] activates the complex of itgb8 + itgav/135241344 [ITGAV].
  lamc1 group activates the complex of itgb4 + itga6a/135240894 [ITGA6].
  135249739 [HMMR] is linked to Hyaluronic acid via Hyaluronic acid.

## Genes
  vwf (135259210): von Willebrand factor [K03900]
  thbs2a (135244649): thrombospondin-2 isoform X1 [K04659]
  lamc1 (135256527): laminin, gamma 1 [K05635]
  lamb1a (135258979): laminin, beta 1 [K05636]
  lama1 (135252713): laminin, alpha 1/2 [K05637]
  lama2 (135257392): laminin, alpha 1/2 [K05637]
  135253275: integrin beta-1-like isoform X1 [K05719]
  col1a1a (135244222): collagen type I alpha [K06236]
  col1a1b (135247826): collagen type I alpha [K06236]
  135260851: collagen type I alpha [K06236]
  col1a2 (135261713): collagen type I alpha [K06236]
  col4a6 (135251220): collagen alpha-6(IV) chain isoform X1 [K06237]
  135240821: collagen alpha-3(VI) chain-like isoform X1 [K06238]
  135260872: laminin subunit alpha-3-like isoform X1 [K06240]
  lama4 (135257355): laminin, alpha 4 [K06241]
  lamb2l (135234046): laminin, beta 2 [K06243]
  lamb2 (135234047): laminin, beta 2 [K06243]
  135237619: laminin, beta 2 [K06243]
  135237991: laminin, beta 3 [K06244]
  lamb4 (135258977): laminin, beta 4 [K06245]
  lamc2 (135256528): laminin, gamma 2 [K06246]
  lamc3 (135239199): laminin, gamma 3 [K06247]
  chad (135248693): chondroadherin [K06248]
  reln (135259030): reelin [K06249; EC 3.4.21.-]
  vtna (135235776): vitronectin [K06251]
  135264324: vitronectin [K06251]
  135239180: tenascin [K06252]
  tnr (135258281): tenascin [K06252]
  tnn (135258284): tenascin [K06252]
  tnxba (135262913): tenascin [K06252]
  tncb (135265123): tenascin [K06252]
  135237332: basement membrane-specific heparan sulfate proteoglycan core protein-like isoform X1 [K06255]
  cd44b (135241662): CD44 antigen [K06256]
  135257202: syndecan 1 [K06257]
  cd36 (135245842): CD36 antigen [K06259]
  135252296: platelet glycoprotein V [K06260]
  135251958: platelet glycoprotein Ib alpha chain [K06261]
  gp1bb (135264545): platelet glycoprotein Ib beta chain [K06262]
  gp9 (135238485): platelet glycoprotein IX [K06263]
  dag1 (135238597): dystroglycan 1 [K06265]
  135249739: hyaluronan-mediated motility receptor [K06267]
  itga2b (135243006): integrin alpha 2B [K06476]
  itga1 (135238913): integrin alpha 1 [K06480]
  135244218: integrin alpha-3-like isoform X1 [K06482]
  135250721: integrin alpha-4-like [K06483]
  itga5 (135234442): integrin alpha 5 [K06484]
  135237476: integrin alpha 5 [K06484]
  135240894: integrin alpha 6 [K06485]
  itga6a (135250662): integrin alpha 6 [K06485]
  135241344: integrin alpha V [K06487]
  itgav (135250702): integrin alpha V [K06487]
  135247905: integrin beta-3-like [K06493]
  itgb4 (135248519): integrin beta 4 [K06525]
  itga7 (135237379): integrin alpha 7 [K06583]
  itga8 (135256950): integrin alpha 8 [K06584]
  itga9 (135255847): integrin alpha 9 [K06585]
  itga10 (135233151): integrin alpha 10 [K06586]
  itga11b (135241720): integrin alpha 11 [K06587]
  itgb5 (135251831): integrin beta 5 [K06588]
  itgb6 (135250758): integrin beta 6 [K06589]
  itgb7 (135237550): integrin beta 7 [K06590]
  itgb8 (135261676): integrin beta 8 [K06591]
  npnta (135254737): nephronectin [K06824]
  135260085: nephronectin [K06824]
  col9a3 (135234197): collagen type IX alpha [K08131]
  col9a1b (135244646): collagen type IX alpha [K08131]
  col9a1a (135249149): collagen type IX alpha [K08131]
  col9a2 (135261402): collagen type IX alpha [K08131]
  135261696: collagen type IX alpha [K08131]
  sdc4 (135237198): syndecan 4 [K16338]
  135250509: thrombospondin 1 [K16857]
  thbs1b (135257177): thrombospondin 1 [K16857]
  135235157: collagen type II alpha [K19719]
  col2a1b (135237321): collagen type II alpha [K19719]
  fras1 (135233273): extracelluar matrix protein FRAS1 [K23379]
  135239890: extracelluar matrix protein FRAS1 [K23379]
  frem1a (135259295): FRAS1-related extracellular matrix protein 1a isoform X1 [K23380]
